AGORA2 Mageeibacillus indolicus UPII9 5: Cholesterol metabolism
Organism: Mageeibacillus indolicus UPII9 5
4 reactions and 3 genes.
Reactions are grouped by the subsystem they have in other AGORA2 strains.

1. Dimethylallyltranstransferase (DMATT), EC 2.5.1.1
   Dimethylallyl diphosphate + Isopentenyl diphosphate -> Geranyl diphosphate + Diphosphate  (cytoplasm)
   Genes: HMPREF0868_RS02340

2. Geranyltranstransferase (GRTT), EC 2.5.1.10
   Geranyl diphosphate + Isopentenyl diphosphate -> Farnesyl diphosphate + Diphosphate  (cytoplasm)
   Genes: HMPREF0868_RS02340

3. Farnesyltranstransferase (FRTT), EC 2.5.1.29
   Farnesyl diphosphate + Isopentenyl diphosphate -> 2-trans,6-trans,10-trans-geranylgeranyl diphosphate(3-) + Diphosphate  (cytoplasm)
   Genes: HMPREF0868_RS01350

4. Farnesyltranstransferase (Trans, Trans, Cis-Geranylgeranyl Diphosphate-Generating) (FT), EC 2.5.1.-
   Farnesyl diphosphate + Isopentenyl diphosphate -> Diphosphate + trans,trans,cis-Geranylgeranyl diphosphate  (cytoplasm)
   Genes: HMPREF0868_RS03720

Genes: HMPREF0868_RS02340, HMPREF0868_RS01350, HMPREF0868_RS03720